# Lipid metabolism > sphingolipid biosynthesis

Organism: Arabidopsis thaliana
Source: MapMan bin assignment (PLAZA 5.0)

Lipid metabolism > sphingolipid biosynthesis > serine C-palmitoyltransferase complex (6):
SPT1 AT2G30942 AT3G48790 LCB2 AT1G06515 LCB1

Lipid metabolism > sphingolipid biosynthesis > delta-8 sphingolipid desaturase (SLD) (2):
SLD1, SLD2

Lipid metabolism > sphingolipid biosynthesis > sphingolipid fatty acid 2-hydroxylase (FAH) (2):
FAH1, FAH2

Lipid metabolism > sphingolipid biosynthesis > ceramide glucosyltransferase (GCS) (1):
AT2G19880

Lipid metabolism > sphingolipid biosynthesis > ceramide kinase (1):
- ACD5 (Diacylglycerol kinase family protein)

Lipid metabolism > sphingolipid biosynthesis > glycosylinositol phosphorylceramide (GIPC) biosynthesis (6):
- EPC1 (Nucleotide-diphospho-sugar transferases superfamily protein)
- AtIPCS1 (Inositol phosphorylceramide synthase 1)
- PGSIP6 (plant glycogenin-like starch initiation protein 6)
- AT5G04500 (glycosyltransferase family protein 47)
- AtIPCS3 (Inositol phosphorylceramide synthase 3)
- AtIPCS2 (Inositol phosphorylceramide synthase 2)

Lipid metabolism > sphingolipid biosynthesis > serine C-palmitoyltransferase regulator (ORM) (2):
- AT1G01230 (ORMDL family protein)
- AT5G42000 (ORMDL family protein)

Lipid metabolism > sphingolipid biosynthesis > ketosphinganine reductase (TSC10) (2):
- TSC10A (NAD(P)-binding Rossmann-fold superfamily protein)
- TSC10B (NAD(P)-binding Rossmann-fold superfamily protein)

Lipid metabolism > sphingolipid biosynthesis > sphingobase hydroxylase (SBH) (2):
SBH1, SBH2

Lipid metabolism > sphingolipid biosynthesis > delta-4 sphingolipid desaturase (DSD) (1):
DES-1-LIKE

Lipid metabolism > sphingolipid biosynthesis > ceramide synthase (LOH) (4):
- AT1G26200 (TRAM, LAG1 and CLN8 (TLC) lipid-sensing domain containing protein)
- LAG1 (TRAM, LAG1 and CLN8 (TLC) lipid-sensing domain containing protein)
- LAG13 (LAG1 longevity assurance-like protein)
- LOH2 (LAG1 homologue 2)

Lipid metabolism > sphingolipid biosynthesis > sphingosine transfer protein (2):
- ACD11 (Glycolipid transfer protein (GLTP) family protein)
- AT4G39670 (Glycolipid transfer protein (GLTP) family protein)

Lipid metabolism > sphingolipid biosynthesis > sphingoid long-chain base kinase (1):
LCBK1

Lipid metabolism > sphingolipid biosynthesis > sphingoid long-chain base phosphate phosphatase (1):
- SPP1

Identifier: 5.4
Parent bin: Lipid metabolism
Child terms with annotated genes: Lipid metabolism > sphingolipid biosynthesis > serine C-palmitoyltransferase complex (6); Lipid metabolism > sphingolipid biosynthesis > delta-8 sphingolipid desaturase (SLD) (2); Lipid metabolism > sphingolipid biosynthesis > sphingolipid fatty acid 2-hydroxylase (FAH) (2); Lipid metabolism > sphingolipid biosynthesis > ceramide glucosyltransferase (GCS) (1); Lipid metabolism > sphingolipid biosynthesis > ceramide kinase (1); Lipid metabolism > sphingolipid biosynthesis > glycosylinositol phosphorylceramide (GIPC) biosynthesis (6); Lipid metabolism > sphingolipid biosynthesis > serine C-palmitoyltransferase regulator (ORM) (2); Lipid metabolism > sphingolipid biosynthesis > ketosphinganine reductase (TSC10) (2); Lipid metabolism > sphingolipid biosynthesis > sphingobase hydroxylase (SBH) (2); Lipid metabolism > sphingolipid biosynthesis > delta-4 sphingolipid desaturase (DSD) (1); Lipid metabolism > sphingolipid biosynthesis > ceramide synthase (LOH) (4); Lipid metabolism > sphingolipid biosynthesis > sphingosine transfer protein (2); Lipid metabolism > sphingolipid biosynthesis > sphingoid long-chain base kinase (1); Lipid metabolism > sphingolipid biosynthesis > sphingoid long-chain base phosphate phosphatase (1)
